Entner-Doudoroff pathway in Amycolatopsis sacchari

Class: Carbohydrate metabolism. Proteins placed by automatic annotation (unreviewed entries).

Member: phosphogluconate dehydratase (EC 4.2.1.12). Genes: edd (SAMN05421835_11947, A0A1I3YXJ3)
  6-phospho-D-gluconate = 2-dehydro-3-deoxy-6-phospho-D-gluconate + H2O [RHEA:17277]
